Organism: Phytophthora sojae strain P6497. Proteins placed by automatic annotation (unreviewed entries).

Sub-pathway: alpha-D-mannose 1-phosphate from D-fructose 6-phosphate
Step 2 of 2: phosphomannomutase (EC 5.4.2.8). Genes: PHYSODRAFT_526336 (G5A7D6)
  alpha-D-mannose 1-phosphate = D-mannose 6-phosphate [RHEA:11140]

Not placed at a step:
Other members. Genes: PHYSODRAFT_319613 (G5ACF6)

Pathway: GDP-alpha-D-mannose biosynthesis (nucleotide-sugar biosynthesis) in Phytophthora sojae strain P6497.
